Pathway: Integrated stress response (ISR) signaling pathway - Streptomyces anulatus
KEGG pathway sanl04156
Organism: Streptomyces anulatus (Prokaryotes > Bacteria > Actinomycetota > Streptomyces)
Derived from the reference map by orthology, which does not show that the pathway is active here.
Only part of this genome's gene assignments is listed here.
Class: Cellular Processes > Cell growth and death

Genes
* dnaK (KZO11_19145): molecular chaperone DnaK [K04043]
* groL (KZO11_20555): chaperonin GroEL [K04077; EC 5.6.1.7]
* groL (KZO11_22975): chaperonin GroEL [K04077; EC 5.6.1.7]
* htpG (KZO11_06115): molecular chaperone HtpG [K04079]
